Pyruvate metabolism in Hyphomonas atlantica 22II1 22F38
Subsystem of EMBL GEMs Hyphomonas atlantica 22II1 22F38, a genome-scale metabolic model of Hyphomonas atlantica 22II1 22F38. It holds 10 reactions and 11 genes.
The model file names no subsystems; reactions are grouped by the subsystem or pathway that their identifiers have in BiGG, VMH, KEGG or MetaCyc, so a group may be only a fragment of its pathway.

1. Acetate kinase, EC 2.7.2.15
   Acetate + ATP <=> Acetyl phosphate + ADP  (cytosol)
   Genes: WP_051602595.1

2. Acetyl-CoA synthetase, EC 6.2.1.1
   Acetate + ATP + CoA => Acetyl-CoA + AMP + Diphosphate  (cytosol)
   Genes: WP_035549584.1 or WP_051602490.1

3. Acetaldehyde dehydrogenase (acetylating), EC 1.2.1.10
   Acetaldehyde + CoA + NAD+ <=> Acetyl-CoA + H+ + NADH  (cytosol)
   Genes: WP_035548498.1

4. Aldose reductase (acetol)
   Acetol + H+ + NADPH => (S)-Propane-1,2-diol + NADP+  (cytosol)

5. Lactate racemase, EC 5.1.2.1
   L-Lactate <=> D-Lactate  (cytosol)

6. D-lactate dehydrogenase, EC 1.1.1.28
   D-Lactate + NAD+ <=> H+ + NADH + Pyruvate  (cytosol)
   Genes: WP_035550586.1

7. D-Lactaldehyde NAD+ oxidoreductase (glutathione-formylating)
   Reduced glutathione + D-Lactaldehyde + NAD+ <=> H+ + (R)-S-Lactoylglutathione + NADH  (cytosol)
   Genes: WP_035546697.1 or WP_035549274.1

8. Oxaloacetate decarboxylase, EC 4.1.1.3
   H+ + Oxaloacetate => CO2 + Pyruvate  (cytosol)
   Genes: WP_035554988.1

9. Alcohol dehydrogenase  reverse rxn  acetaldehyde   ethanol, EC 1.1.1.71
   Acetaldehyde + H+ + NADH => Ethanol + NAD+  (cytosol)
   Genes: WP_035554796.1

10. Alcohol dehydrogenase (ethanol), EC 1.1.1.71
   Ethanol + NAD+ <=> Acetaldehyde + H+ + NADH  (cytosol)
   Genes: WP_035546697.1 or WP_035547467.1 or WP_035554796.1 or WP_081806055.1

Genes: WP_035548498.1, WP_051602595.1, WP_035549584.1, WP_051602490.1, WP_035554796.1, WP_035546697.1, WP_035547467.1, WP_081806055.1, WP_035549274.1, WP_035550586.1, WP_035554988.1